Organism: Aminobacter aminovorans KCTC 2477, genome GCF_001605015.1 (Alphaproteobacteria); 4 of 4 orthologous groups of one pathway present.

- ProB, Glutamate 5-kinase (COG0263; EC 2.7.2.11): AA2016_RS06505 (WP_157097188.1, 380 aa)
- ProA, Gamma-glutamyl phosphate reductase (COG0014; EC 1.2.1.41): AA2016_RS06510 (WP_067956593.1, 428 aa)
- ProC, Pyrroline-5-carboxylate reductase (COG0345; EC 1.5.1.2): AA2016_RS26075 (WP_067965285.1, 271 aa), AA2016_RS30775 (WP_067969014.1, 259 aa), AA2016_RS31125 (WP_067969190.1, 259 aa)
- OCDMu, Ornithine cyclodeaminase (COG2423; EC 4.3.1.12): AA2016_RS01250 (WP_067954874.1, 323 aa), AA2016_RS01635 (WP_208993665.1, 306 aa), AA2016_RS03185 (WP_067955533.1, 321 aa), AA2016_RS04480 (WP_246340666.1, 352 aa), AA2016_RS29990 (WP_067968628.1, 380 aa), AA2016_RS30035 (WP_067968649.1, 321 aa), AA2016_RS30810 (WP_067969027.1, 312 aa), AA2016_RS32035 (WP_067969780.1, 321 aa)

Pathway or system: Proline biosynthesis.
